Organism: Aquaspirillum LM1, genome GCF_002002905.1 (Betaproteobacteria); 2 of 4 orthologous groups of one pathway present.

- TamB, Autotransporter translocation and assembly protein TamB (COG2911): BXU06_RS04560 (WP_077297244.1, 1282 aa)
- EstA, Secreted esterase EstA, contains T5SS autotransporter beta-barrel domain (COG5571): BXU06_RS06485 (WP_171982134.1, 687 aa)
Not found in this genome: FhaC (COG2831), Hia (COG5295)

Pathway or system: Type V secretion system.
